Organism: Dermatobacter hominis Kera-3, genome GCF_020715685.1 (Actinomycetota); 12 of 16 orthologous groups of one pathway present.

- GltA, Citrate synthase (COG0372; EC 2.3.3.16): LH044_RS04335 (WP_227758575.1, 421 aa), LH044_RS18420 (WP_227757054.1, 406 aa), LH044_RS18425 (WP_227757055.1, 409 aa)
- AcnA, Aconitase A (COG1048; EC 4.2.1.3): LH044_RS04310 (WP_227758570.1, 757 aa), LH044_RS12465 (WP_227755913.1, 962 aa)
- Icd, Isocitrate dehydrogenase (COG0538; EC 1.1.1.42): LH044_RS10445 (WP_227759973.1, 410 aa)
- LeuB, Isocitrate dehydrogenase (COG0473; EC 1.1.1.42): LH044_RS05915 (WP_227758875.1, 332 aa)
- SucA, 2-oxoglutarate dehydrogenase complex, dehydrogenase (E1) component (COG0567; EC 1.2.4.2): LH044_RS05150 (WP_227758726.1, 1267 aa)
- SucD, Succinyl-CoA synthetase, alpha subunit (COG0074; EC 6.2.1.5): LH044_RS10645 (WP_227760011.1, 298 aa)
- SdhA, Succinate dehydrogenase, flavoprotein subunit (COG1053; EC 1.3.5.1): LH044_RS03950 (WP_227758503.1, 529 aa), LH044_RS04055 (WP_227758521.1, 563 aa), LH044_RS10270 (WP_227759939.1, 642 aa)
- SdhB/FrdB, Succinate dehydrogenase, Fe-S protein subunit (COG0479; EC 1.3.5.1): LH044_RS10275 (WP_227759940.1, 280 aa)
- TtdA, Fumarate hydratase class I, N-terminal domain (COG1951; EC 4.2.1.2): LH044_RS15210 (WP_227756434.1, 543 aa)
- FumA, Fumarate hydratase class I, C-terminal domain (COG1838; EC 4.2.1.2): LH044_RS15210 (WP_227756434.1, 543 aa)
- FumC, Fumarase hydratase, class II (COG0114; EC 4.2.1.2): LH044_RS13390 (WP_227756087.1, 469 aa)
- Mdh, Malate dehydrogenase (COG0039; EC 1.1.1.37): LH044_RS10375 (WP_227759959.1, 329 aa)
Not found in this genome: AcnB (COG1049), IcdM (COG2838), SucC (COG0045), AllD (COG2055)

Pathway or system: TCA cycle.
